UMP biosynthesis via salvage pathway in Actinomadura hallensis

Class: Pyrimidine metabolism. Proteins placed by automatic annotation (unreviewed entries).

Sub-pathway: UMP from uracil
Step 1 of 1: uracil phosphoribosyltransferase (EC 2.4.2.9). Genes: upp (FHX41_5959, A0A543INS3)
  UMP + diphosphate = 5-phospho-alpha-D-ribose 1-diphosphate + uracil [RHEA:13017]
